Regulon: Vang0974s00030 targets
Species: Vigna angularis
Database: PlantRegMap
Method: promoter scan with the factor's binding motif, no further support

Genes with the motif in their promoter (464):
Vang0002ss00820, Vang0002ss01300, Vang0002ss01710, Vang0002ss01880, Vang0004ss00200, Vang0004ss00460, Vang0004ss00620, Vang0005s00030, Vang0005s00530, Vang0005s01160, Vang0005s01690, Vang0010ss00240, Vang0010ss00910, Vang0010ss01940, Vang0010ss02460, Vang0010ss02530, Vang0010ss02960, Vang0010ss03240, Vang0011ss00230, Vang0013ss00600, Vang0013ss01260, Vang0016ss00140, Vang0016ss00240, Vang0017s00360, Vang0017s00790,
Vang0021ss01130, Vang0021ss01290, Vang0021ss02640, Vang0022ss00710, Vang0022ss01720, Vang0022ss02170, Vang0022ss02220, Vang0022ss02650, Vang0022ss03710, Vang0022ss04380, Vang0026ss00170, Vang0026ss00240, Vang0027ss00490, Vang0029ss00490, Vang0029ss00600, Vang0029ss00820, Vang0030ss00080, Vang0032ss00130, Vang0032ss00390, Vang0032ss01200, Vang0032ss01290, Vang0032ss02280, Vang0032ss02330, Vang0033ss00350, Vang0033ss00590,
Vang0033ss01150, Vang0033ss01730, Vang0033ss01790, Vang0038s00110, Vang0039ss00980, Vang0039ss01060, Vang0045ss01380, Vang0052ss00050, Vang0053ss00350, Vang0053ss00360, Vang0057s00130, Vang0057s00220, Vang0057s00510, Vang0057ss00500, Vang0057ss00540, Vang0057ss02020, Vang0057ss02080, Vang0057ss02320, Vang0057ss02400, Vang0058ss00290, Vang0062ss00180, Vang0063ss00330, Vang0063ss00500, Vang0063ss00580, Vang0063ss01170,
Vang0064ss00370, Vang0064ss00570, Vang0065ss00280, Vang0066ss00150, Vang0066ss00230, Vang0069ss00130, Vang0069ss00390, Vang0069ss00920, Vang0069ss01080, Vang0069ss02050, Vang0071ss01000, Vang0076s00470, Vang0082s00080, Vang0084s00190, Vang0084s00490, Vang0087s00070, Vang0090s00120, Vang0103s00350, Vang0109s00200, Vang0112s00190, Vang0112s00360, Vang0114s00150, Vang0114s00200, Vang0121s00110, Vang0121s00160,
Vang0121s00430, Vang0121s00680, Vang0121s00770, Vang0134s00170, Vang0137s00040, Vang0145s00200, Vang0148s00230, Vang0149s00140, Vang0159s00220, Vang0164s00080, Vang0164s00120, Vang0172s00090, Vang0172s00590, Vang0174s00390, Vang0183s00130, Vang0184s00370, Vang0189s00140, Vang0198s00090, Vang0198s00250, Vang01g00170, Vang01g00680, Vang01g02100, Vang01g02620, Vang01g03210, Vang01g04630,
Vang01g04860, Vang01g05870, Vang01g05890, Vang01g06230, Vang01g07240, Vang01g07510, Vang01g07660, Vang01g07810, Vang01g08240, Vang01g08280, Vang01g08430, Vang01g09460, Vang01g09650, Vang01g11570, Vang01g11690, Vang01g12780, Vang01g13270, Vang01g13420, Vang01g14620, Vang01g15750, Vang01g17010, Vang01g17070, Vang01g17170, Vang01g17580, Vang01g17680,
Vang01g17920, Vang01g18250, Vang01g18300, Vang01g18410, Vang01g18620, Vang01g19020, Vang01g19210, Vang01g19390, Vang0204s00070, Vang0216s00020, Vang0216s00130, Vang0221s00070, Vang0221s00220, Vang0228s00270, Vang0236s00030, Vang0236s00350, Vang0238s00080, Vang0254s00010, Vang0254s00180, Vang0256s00170, Vang0260s00010, Vang0263s00030, Vang0273s00190, Vang0278s00210, Vang0286s00160,
Vang02g00650, Vang02g00690, Vang02g00900, Vang02g04650, Vang02g05090, Vang02g05320, Vang02g05730, Vang02g06510, Vang02g06530, Vang02g06850, Vang02g07560, Vang02g08520, Vang02g09140, Vang02g10080, Vang02g12590, Vang02g13330, Vang02g13600, Vang02g14190, Vang02g15720, Vang0300s00160, Vang0300s00240, Vang0300s00250, Vang0308s00270, Vang0312s00050, Vang0312s00080,
Vang0313s00030, Vang0313s00160, Vang0318s00090, Vang0319s00070, Vang0349s00050, Vang0388s00030, Vang0394s00140, Vang03g00570, Vang03g01590, Vang03g01960, Vang03g02250, Vang03g02550, Vang03g03050, Vang03g03720, Vang03g03820, Vang03g04010, Vang03g04250, Vang03g04880, Vang03g04910, Vang03g06730, Vang03g08300, Vang03g08650, Vang03g08790, Vang03g08980, Vang03g09210,
Vang03g09230, Vang03g10300, Vang03g12430, Vang03g12830, Vang03g13030, Vang03g14870, Vang03g15230, Vang03g15570, Vang03g15990, Vang03g16160, Vang03g16650, Vang0407s00190, Vang0408s00040, Vang0452s00100, Vang0453s00100, Vang0454s00160, Vang0471s00030, Vang0483s00050, Vang04g00050, Vang04g01300, Vang04g02000, Vang04g02330, Vang04g02930, Vang04g03830, Vang04g04200,
Vang04g05160, Vang04g05820, Vang04g07480, Vang04g08000, Vang04g09210, Vang04g09320, Vang04g09480, Vang04g10120, Vang04g10340, Vang04g10600, Vang04g10940, Vang04g14950, Vang04g16800, Vang04g17390, Vang04g17540, Vang04g17600, Vang0506s00030, Vang0510s00030, Vang0531s00080, Vang0541s00050, Vang0543s00110, Vang0569s00030, Vang0570s00070, Vang0570s00080, Vang0589s00060,
Vang0595s00010, Vang0597s00020, Vang0599s00050, Vang05g01080, Vang05g01470, Vang05g02580, Vang05g02670, Vang05g02750, Vang05g03400, Vang05g03430, Vang05g04390, Vang05g04560, Vang05g05160, Vang05g06560, Vang05g07160, Vang05g08020, Vang05g08420, Vang05g09210, Vang05g09260, Vang05g09400, Vang05g10050, Vang05g10130, Vang05g10180, Vang05g10250, Vang05g10510,
Vang0607s00020, Vang0612s00050, Vang0613s00070, Vang0614s00050, Vang0668s00020, Vang0696s00010, Vang06g00160, Vang06g00340, Vang06g00630, Vang06g01570, Vang06g01970, Vang06g02100, Vang06g02750, Vang06g02920, Vang06g03760, Vang06g04040, Vang06g04780, Vang06g06020, Vang06g06240, Vang06g07420, Vang06g08060, Vang06g08470, Vang06g08920, Vang06g09190, Vang06g10260,
Vang06g10670, Vang06g11000, Vang06g11150, Vang06g11730, Vang06g11750, Vang06g12890, Vang06g13520, Vang06g13590, Vang06g13630, Vang06g13740, Vang06g14740, Vang06g15180, Vang06g15420, Vang06g15860, Vang06g16080, Vang06g16100, Vang06g16730, Vang06g17190, Vang06g17990, Vang06g18830, Vang06g19040, Vang06g20010, Vang06g20950, Vang06g20970, Vang06g21100,
Vang06g21400, Vang06g21640, Vang06g21680, Vang06g22160, Vang06g22500, Vang06g22760, Vang06g23110, Vang06g23920, Vang06g24540, Vang06g24750, Vang06g24920, Vang06g25390, Vang06g25900, Vang0712s00050, Vang0753s00010, Vang0779s00020, Vang0788s00100, Vang07g00220, Vang07g00320, Vang07g01350, Vang07g01660, Vang07g01790, Vang07g02020, Vang07g02880, Vang07g03070,
Vang07g03280, Vang07g04040, Vang07g05480, Vang07g05810, Vang07g06970, Vang07g07710, Vang07g07750, Vang07g07770, Vang07g08190, Vang07g08600, Vang0810s00020, Vang0855s00010, Vang0857s00010, Vang08g01480, Vang08g02560, Vang08g02830, Vang08g03020, Vang08g03090, Vang08g03500, Vang08g03700, Vang08g04140, Vang08g04240, Vang08g04410, Vang08g04520, Vang08g04980,
Vang08g06330, Vang08g06770, Vang0930s00010, Vang0934s00030, Vang0960s00020, Vang09g00310, Vang09g01820, Vang09g03710, Vang09g04090, Vang09g04260, Vang09g04370, Vang09g05300, Vang09g06540, Vang09g06560, Vang09g06600, Vang09g08890, Vang1063s00010, Vang1095s00020, Vang1096s00010, Vang10g00740, Vang10g01640, Vang10g03170, Vang10g03290, Vang10g03320, Vang10g04460,
Vang10g04690, Vang10g05150, Vang10g05510, Vang10g05600, Vang10g06260, Vang10g06470, Vang11g01250, Vang11g01460, Vang11g01970, Vang11g03120, Vang11g03390, Vang11g05350, Vang11g05660, Vang11g05800, Vang11g06720, Vang11g06920, Vang11g07070, Vang11g07290, Vang11g07980, Vang11g07990, Vang11g08510, Vang11g09010, Vang11g09640, Vang11g10270, Vang11g10420,
Vang11g11410, Vang11g11640, Vang11g11860, Vang11g12610, Vang11g13000, Vang11g13520, Vang11g13610, Vang11g14280, Vang11g14690, Vang11g17570, Vang11g17860, Vang11g18320, Vang1205s00010, Vang2974s00010
